Organism: Sequoiadendron giganteum
Source: MapMan bin assignment (PLAZA 5.0)

Aureusidin synthase (20):
SEGI_41561, SEGI_10651, SEGI_35899, SEGI_22506, SEGI_14677, SEGI_16555, SEGI_03142, SEGI_01758, SEGI_05048, SEGI_21331, SEGI_40954, SEGI_24487, SEGI_30434, SEGI_29755, SEGI_40890, SEGI_32400, SEGI_06768, SEGI_24426, SEGI_06787, SEGI_10260

MapMan bin: Secondary metabolism > phenolics > flavonoid biosynthesis > aurones
Identifier: 9.2.2.8
Parent bin: Secondary metabolism > phenolics > flavonoid biosynthesis
Child terms with annotated genes: Secondary metabolism > phenolics > flavonoid biosynthesis > aurones > aureusidin synthase (20)
